# RNA processing > pre-RNA splicing > U12-type-intron-specific minor spliceosome > U11/U12 small nuclear ribonucleoprotein particle (snRNP) > protein factor (U11/U12-65K)

Organism: Solanum lycopersicum
Source: MapMan bin assignment (MapMan store resource 539)

Genes assigned to this bin (1):
- Solyc01g110820

Identifier: 16.1.2.2.4
Parent bin: RNA processing > pre-RNA splicing > U12-type-intron-specific minor spliceosome > U11/U12 small nuclear ribonucleoprotein particle (snRNP)
